One subsystem of AGORA2 Parabacteroides distasonis ERR1022415, a genome-scale metabolic model of Parabacteroides distasonis ERR1022415, version 2.01: 13 reactions and 8 genes.
Reactions are grouped by the subsystem they have in other AGORA2 strains.

1. 1-deoxy-D-xylulose 5-phosphate synthase, EC 4.1.3.37
   Glyceraldehyde 3-phosphate + proton + Pyruvate => Carbon dioxide + 1-deoxy-D-xylulose 5-phosphate  (cytoplasm)
   Genes: ERR1022415.contigs.RAST.CDS.4693

2. 1-deoxy-D-xylulose reductoisomerase, reversible, EC 1.1.1.267
   1-deoxy-D-xylulose 5-phosphate + proton + Nicotinamide adenine dinucleotide phosphate - reduced <=> 2-C-methyl-D-erythritol 4-phosphate + Nicotinamide adenine dinucleotide phosphate  (cytoplasm)
   Genes: ERR1022415.contigs.RAST.CDS.4425

3. 2-C-methyl-D-erythritol 4-phosphate cytidylyltransferase, EC 2.7.7.60
   2-C-methyl-D-erythritol 4-phosphate + CTP + proton => 4-(cytidine 5-diphospho)-2-C-methyl-D-erythritol + Diphosphate  (cytoplasm)
   Genes: ERR1022415.contigs.RAST.CDS.4745 or ERR1022415.contigs.RAST.CDS.3279

4. 4-(cytidine 5-diphospho)-2-C-methyl-D-erythritol kinase, EC 2.7.1.148
   4-(cytidine 5-diphospho)-2-C-methyl-D-erythritol + ATP => 2-phospho-4-(cytidine 5-diphospho)-2-C-methyl-D-erythritol + ADP + proton  (cytoplasm)
   Genes: ERR1022415.contigs.RAST.CDS.1983

5. 2-C-methyl-D-erythritol 2,4-cyclodiphosphate synthase, EC 4.6.1.12
   2-phospho-4-(cytidine 5-diphospho)-2-C-methyl-D-erythritol => 2-C-methyl-D-erythritol 2,4-cyclodiphosphate + CMP  (cytoplasm)
   Genes: ERR1022415.contigs.RAST.CDS.4594

6. 2C-methyl-D-erythritol 2,4 cyclodiphosphate dehydratase, EC 1.17.7.1
   2-C-methyl-D-erythritol 2,4-cyclodiphosphate + Nicotinamide adenine dinucleotide - reduced => 1-hydroxy-2-methyl-2-(E)-butenyl 4-diphosphate + Water + Nicotinamide adenine dinucleotide  (cytoplasm)
   Genes: ERR1022415.contigs.RAST.CDS.2908

7. 1-hydroxy-2-methyl-2-(E)-butenyl 4-diphosphate reductase (dmpp), EC 1.17.1.2
   1-hydroxy-2-methyl-2-(E)-butenyl 4-diphosphate + proton + Nicotinamide adenine dinucleotide - reduced => Dimethylallyl diphosphate + Water + Nicotinamide adenine dinucleotide  (cytoplasm)
   Genes: ERR1022415.contigs.RAST.CDS.3194

8. 4-hydroxy-3-methylbut-2-enyl diphosphate reductase (NADP), reversible, EC 1.17.1.2
   1-hydroxy-2-methyl-2-(E)-butenyl 4-diphosphate + proton + Nicotinamide adenine dinucleotide phosphate - reduced <=> Dimethylallyl diphosphate + Water + Nicotinamide adenine dinucleotide phosphate  (cytoplasm)
   Genes: ERR1022415.contigs.RAST.CDS.3194

9. 1-hydroxy-2-methyl-2-(E)-butenyl 4-diphosphate reductase (ipdp), EC 1.17.1.2
   1-hydroxy-2-methyl-2-(E)-butenyl 4-diphosphate + proton + Nicotinamide adenine dinucleotide - reduced => Water + Isopentenyl diphosphate + Nicotinamide adenine dinucleotide  (cytoplasm)
   Genes: ERR1022415.contigs.RAST.CDS.3194

10. all-trans-Heptaprenyltransferase, EC 2.5.1.90
   all-trans-Heptaprenyl diphosphate + Isopentenyl diphosphate => all-trans-Octaprenyl diphosphate + Diphosphate  (cytoplasm)

11. trans-hexaprenyltranstransferase, EC 2.5.1.30
   all-trans-Hexaprenyl diphosphate + Isopentenyl diphosphate => all-trans-Heptaprenyl diphosphate + Diphosphate  (cytoplasm)

12. Hexaprenyl-pyrophosphate-synthase, EC 2.5.1.83
   Farnesyl diphosphate + 3 Isopentenyl diphosphate => all-trans-Hexaprenyl diphosphate + 3 Diphosphate  (cytoplasm)

13. isopentenyl-diphosphateNAD(P)+ oxidoreductase, EC 1.17.1.2
   1-hydroxy-2-methyl-2-(E)-butenyl 4-diphosphate + proton + Nicotinamide adenine dinucleotide phosphate - reduced => Water + Isopentenyl diphosphate + Nicotinamide adenine dinucleotide phosphate  (cytoplasm)
   Genes: ERR1022415.contigs.RAST.CDS.3194

Genes: ERR1022415.contigs.RAST.CDS.1983, ERR1022415.contigs.RAST.CDS.3194, ERR1022415.contigs.RAST.CDS.4425, ERR1022415.contigs.RAST.CDS.4693, ERR1022415.contigs.RAST.CDS.2908, ERR1022415.contigs.RAST.CDS.4594, ERR1022415.contigs.RAST.CDS.4745, ERR1022415.contigs.RAST.CDS.3279

Subsystem: Terpenoid backbone biosynthesis